Chorismate biosynthesis in Flavobacterium suncheonense GH29-5 = DSM 17707

Class: Metabolic intermediate biosynthesis. Proteins placed by automatic annotation (unreviewed entries).

Sub-pathway: chorismate from D-erythrose 4-phosphate and phosphoenolpyruvate
Step 3 of 7: 3-dehydroquinate dehydratase (EC 4.2.1.10). Genes: aroQ (Q764_07040, A0A0A2MDI3)
  3-dehydroquinate = 3-dehydroshikimate + H2O [RHEA:21096]
Step 5 of 7: shikimate kinase (EC 2.7.1.71). Genes: aroK (Q764_06735, A0A0A2M9V9)
  shikimate + ATP = 3-phosphoshikimate + ADP + H(+) [RHEA:13121]
Step 6 of 7: 3-phosphoshikimate 1-carboxyvinyltransferase (EC 2.5.1.19). Genes: aroA (Q764_11660, A0A0A2M7N7)
  3-phosphoshikimate + phosphoenolpyruvate = 5-O-(1-carboxyvinyl)-3-phosphoshikimate + phosphate [RHEA:21256]
Step 7 of 7: chorismate synthase (EC 4.2.3.5). Genes: aroC (Q764_04985, A0A0A2MEB5)
  5-O-(1-carboxyvinyl)-3-phosphoshikimate = chorismate + phosphate [RHEA:21020]
